Lipid metabolism > phytosterol biosynthesis > phytosterol C4-demethylation complex > methylsterol monooxygenase component SMO1
Chara braunii, MapMan bin assignment (PLAZA 5.0)

Identifier: 5.5.2.1
Parent bin: Lipid metabolism > phytosterol biosynthesis > phytosterol C4-demethylation complex

Genes assigned to this bin (1):
- CBR_g57861
